Organism: Leptocoma aspasia. Proteins placed by automatic annotation (unreviewed entries).

Sub-pathway: L-homocysteine from S-adenosyl-L-homocysteine
Step 1 of 1: adenosylhomocysteinase (EC 3.13.2.1). Genes: Ahcyb (LEPASP_R08585, A0A7L0VJ79), Ahcyl1 (LEPASP_R11376, A0A7L0VS46)
  S-adenosyl-L-homocysteine + H2O = L-homocysteine + adenosine [RHEA:21708]

Pathway: L-homocysteine biosynthesis (amino-acid biosynthesis) in Leptocoma aspasia.
